A KEGG organism pathway
Organism: Streptomyces hygroscopicus subsp. jinggangensis TL01 (Prokaryotes > Bacteria > Actinomycetota > Streptomyces)
The steps and any description are KEGG's general ones. This genome's genes are matched to them by orthology.

Genes
* SHJGH_5205: endonuclease III [K10773; EC 3.2.2.-, 4.2.99.18]
* SHJGH_2333: putative uracil DNA glycosylase [K03648; EC 3.2.2.27]
* SHJGH_2520: uracil-DNA glycosylase [K03648; EC 3.2.2.27]
* SHJGH_5337: adenine glycosylase [K03575; EC 3.2.2.31]
* SHJGH_3007: 3-methyladenine DNA glycosylase [K03652; EC 3.2.2.21]
* SHJGH_5095: hypothetical protein [K10563; EC 3.2.2.23, 4.2.99.18]
* SHJGH_6450: formamidopyrimidine-DNA glycosylase [K10563; EC 3.2.2.23, 4.2.99.18]
* SHJGH_7623: formamidopyrimidine-DNA glycosylase [K10563; EC 3.2.2.23, 4.2.99.18]
* SHJGH_3885: endonuclease VIII and DNA N-glycosylase with an AP lyase activity [K05522; EC 3.2.2.-, 4.2.99.18]
* SHJGH_6607: DNA glycosylase [K05522; EC 3.2.2.-, 4.2.99.18]
* SHJGH_6982: ADA-like regulatory protein [K13529; EC 3.2.2.21]
* SHJGH_7179: ADA-like regulatory protein [K13529; EC 3.2.2.21]
* SHJGH_6004: DNA-3-methyladenine glycosylase I [K01246; EC 3.2.2.20]
* SHJGH_2457: G/U mismatch-specific DNA glycosylase [K03649; EC 3.2.2.28]
* SHJGH_3223: hypothetical protein [K21929; EC 3.2.2.27]
* SHJGH_5435: DNA polymerase related protein [K21929; EC 3.2.2.27]
* SHJGH_4407: exodeoxyribonuclease [K01142; EC 3.1.11.2]
* SHJGH_7148: exonuclease [K01142; EC 3.1.11.2]
* SHJGH_3360: endonuclease IV [K01151; EC 3.1.21.2]
* SHJGH_3241: DNA polymerase I [K02335; EC 2.7.7.7]
* SHJGH_6346: NAD-dependent DNA ligase LigA [K01972; EC 6.5.1.2]

The pathway described above: Base excision repair - Streptomyces hygroscopicus subsp. jinggangensis TL01
KEGG pathway sho03410
Class: Genetic Information Processing > Replication and repair
